Organism: Tsukamurella paurometabola DSM 20162, genome GCF_000092225.1 (Actinomycetota); 6 of 16 orthologous groups of one pathway present.

- RpoA, DNA-directed RNA polymerase, alpha subunit/40 kD subunit (COG0202): TPAU_RS16900 (WP_013127966.1, 352 aa)
- RpoB, DNA-directed RNA polymerase, beta subunit/140 kD subunit (COG0085): TPAU_RS03720 (WP_013125431.1, 1170 aa)
- RpoC, DNA-directed RNA polymerase, beta' subunit/160 kD subunit (COG0086): TPAU_RS03725 (WP_013125432.1, 1318 aa)
- RpoD, DNA-directed RNA polymerase, sigma subunit (sigma70/sigma32) (COG0568): TPAU_RS09180 (WP_013126480.1, 330 aa), TPAU_RS09395 (WP_013126514.1, 483 aa)
- RpoE, DNA-directed RNA polymerase specialized sigma subunit, sigma24 family (COG1595): TPAU_RS01940 (WP_013125082.1, 291 aa), TPAU_RS04485 (WP_013125577.1, 190 aa), TPAU_RS04940 (WP_013125663.1, 285 aa), TPAU_RS05335 (WP_049825938.1, 197 aa), TPAU_RS05535 (WP_013125777.1, 226 aa), TPAU_RS15400 (WP_013127678.1, 189 aa), TPAU_RS16230 (WP_013127835.1, 324 aa), TPAU_RS17615 (WP_013128097.1, 290 aa), TPAU_RS17940 (WP_013128161.1, 189 aa), TPAU_RS18865 (WP_013128346.1, 192 aa), TPAU_RS20330 (WP_013128624.1, 186 aa), TPAU_RS21140 (WP_013128787.1, 212 aa)
- RpoZ, DNA-directed RNA polymerase, subunit K/omega (COG1758): TPAU_RS12895 (WP_013127199.1, 91 aa)
Not found in this genome: RpoE (COG3343), RpoEps (COG5503), RpoF (COG1460), RpoN (COG1508), FliA (COG1191), RPB5 (COG2012), RPB7 (COG1095), RPB9 (COG1594), RPB11 (COG1761), RPC10 (COG1996)

Pathway or system: RNA polymerase.
